A KEGG organism pathway
Organism: Oceanirhabdus sp. W0125-5 (Prokaryotes > Bacteria > Clostridia > Oceanirhabdus)
Genes are placed on KEGG's reference pathway by orthology. The organism may not use every step.
Only part of this genome's gene assignments is listed here.

Reaction sequence 1 (genes listed for only part of it):
(1) D-Fructose 6-phosphate => D-Glucosamine 6-phosphate. L-Glutamine + D-Fructose 6-phosphate <=> L-Glutamate + D-Glucosamine 6-phosphate (R00768, EC 2.6.1.16). Catalysed by glutamine---fructose-6-phosphate transaminase (isomerizing): glmS (OW730_04785).
(2) D-Glucosamine 6-phosphate <=> alpha-D-Glucosamine 1-phosphate. alpha-D-Glucosamine 1-phosphate <=> D-Glucosamine 6-phosphate (R02060, EC 5.4.2.10). Catalysed by phosphoglucosamine mutase: glmM (OW730_04770).
(3) alpha-D-Glucosamine 1-phosphate => N-Acetyl-alpha-D-glucosamine 1-phosphate. Acetyl-CoA + alpha-D-Glucosamine 1-phosphate <=> CoA + N-Acetyl-alpha-D-glucosamine 1-phosphate (R05332, EC 2.3.1.157). Catalysed by bifunctional UDP-N-acetylglucosamine pyrophosphorylase / glucosamine-1-phosphate N-acetyltransferase: glmU (OW730_03865).
(4) N-Acetyl-alpha-D-glucosamine 1-phosphate => UDP-N-acetyl-alpha-D-glucosamine. UTP + N-Acetyl-alpha-D-glucosamine 1-phosphate <=> Diphosphate + UDP-N-acetyl-alpha-D-glucosamine (R00416, EC 2.7.7.23). Catalysed by bifunctional UDP-N-acetylglucosamine pyrophosphorylase / glucosamine-1-phosphate N-acetyltransferase: glmU.
(5) UDP-N-acetyl-alpha-D-glucosamine => UDP-N-acetyl-3-(1-carboxyvinyl)-D-glucosamine. Reaction R00660.
(6) UDP-N-acetyl-3-(1-carboxyvinyl)-D-glucosamine => UDP-N-acetylmuramate. UDP-N-acetylmuramate + NAD+ <=> UDP-N-acetyl-3-(1-carboxyvinyl)-D-glucosamine + NADH + H+ (R03191, EC 1.3.1.98). Catalysed by UDP-N-acetylmuramate dehydrogenase: murB (OW730_11260). Alternatively: UDP-N-acetylmuramate + NADP+ <=> UDP-N-acetyl-3-(1-carboxyvinyl)-D-glucosamine + NADPH + H+ (R03192, EC 1.3.1.98). Catalysed by UDP-N-acetylmuramate dehydrogenase: murB.

Reaction sequence 2:
(1) alpha-D-Glucose => alpha-D-Glucose 6-phosphate. ATP + alpha-D-Glucose <=> ADP + alpha-D-Glucose 6-phosphate (R01786, EC 2.7.1.2). Catalysed by glucokinase: OW730_18385, OW730_18740.
(2) alpha-D-Glucose 6-phosphate <=> D-Glucose 1-phosphate. D-Glucose 1-phosphate <=> alpha-D-Glucose 6-phosphate (R00959, EC 5.4.2.2). Catalysed by phosphoglucomutase: OW730_11990.
(3) D-Glucose 1-phosphate <=> UDP-glucose. UTP + D-Glucose 1-phosphate <=> Diphosphate + UDP-glucose (R00289, EC 2.7.7.9). Catalysed by UTP--glucose-1-phosphate uridylyltransferase: galU (OW730_12000).

Reaction sequence 3:
(1) alpha-D-Galactose => alpha-D-Galactose 1-phosphate. ATP + alpha-D-Galactose <=> ADP + alpha-D-Galactose 1-phosphate (R01092, EC 2.7.1.6). Catalysed by galactokinase: OW730_00535.
(2) alpha-D-Galactose 1-phosphate <=> UDP-alpha-D-galactose. UDP-glucose + alpha-D-Galactose 1-phosphate <=> D-Glucose 1-phosphate + UDP-alpha-D-galactose (R00955, EC 2.7.7.12). Catalysed by UDPglucose--hexose-1-phosphate uridylyltransferase: galT (OW730_00530).

Further reactions:
- D-Fructose 6-phosphate <=> D-Mannose 6-phosphate. D-Mannose 6-phosphate <=> D-Fructose 6-phosphate (R00772, EC 5.3.1.8). Catalysed by mannose-6-phosphate isomerase: OW730_25535.
- UDP-glucose <=> UDP-alpha-D-galactose (R00291, EC 5.1.3.2). Catalysed by UDP-glucose 4-epimerase: galE (OW730_07905), galE (OW730_09575).
- D-Glucosamine 6-phosphate => D-Fructose 6-phosphate. D-Glucosamine 6-phosphate + H2O <=> D-Fructose 6-phosphate + Ammonia (R00765, EC 3.5.99.6). Catalysed by glucosamine-6-phosphate deaminase: nagB (OW730_09180).
- UDP-N-acetyl-alpha-D-glucosamine <=> UDP-N-acetyl-D-mannosamine (R00420, EC 5.1.3.14). Catalysed by UDP-N-acetylglucosamine 2-epimerase (non-hydrolysing): wecB (OW730_08295).
- N-Acetyl-D-glucosamine 6-phosphate => D-Glucosamine 6-phosphate. N-Acetyl-D-glucosamine 6-phosphate + H2O <=> D-Glucosamine 6-phosphate + Acetate (R02059, EC 3.5.1.25). Catalysed by N-acetylglucosamine-6-phosphate deacetylase: nagA (OW730_16575).
- N-Acetyl-D-glucosamine => N-Acetyl-D-glucosamine 6-phosphate. Protein N(pi)-phospho-L-histidine + N-Acetyl-D-glucosamine <=> Protein histidine + N-Acetyl-D-glucosamine 6-phosphate (R05199, EC 2.7.1.193). Catalysed by sugar PTS system EIIA component: OW730_10630, OW730_13700.
- N-Acetylmuramate => N-Acetylmuramic acid 6-phosphate. N-Acetylmuramate + Protein N(pi)-phospho-L-histidine <=> N-Acetylmuramic acid 6-phosphate + Protein histidine (R08559, EC 2.7.1.192). Catalysed by sugar PTS system EIIA component: OW730_10630, OW730_13700.
- alpha-D-Glucose 6-phosphate <=> beta-D-Fructose 6-phosphate (R02740, EC 5.3.1.9). Catalysed by glucose-6-phosphate isomerase: OW730_07430.
- alpha-D-Glucose 6-phosphate <=> D-Fructose 6-phosphate (R13199, EC 5.3.1.9). Catalysed by glucose-6-phosphate isomerase: OW730_07430.
- D-Glucose 1-phosphate <=> ADP-glucose. ATP + D-Glucose 1-phosphate <=> Diphosphate + ADP-glucose (R00948, EC 2.7.7.27). Catalysed by glucose-1-phosphate adenylyltransferase: glgD (OW730_26170), OW730_26175.
- D-Glucose 1-phosphate <=> CDP-glucose. CTP + D-Glucose 1-phosphate <=> Diphosphate + CDP-glucose (R00956, EC 2.7.7.33). Catalysed by glucose-1-phosphate cytidylyltransferase: rfbF (OW730_23600).
- D-Glucose 1-phosphate => dTDP-glucose. dTTP + D-Glucose 1-phosphate <=> Diphosphate + dTDP-glucose (R02328, EC 2.7.7.24). Catalysed by glucose-1-phosphate thymidylyltransferase: rfbA (OW730_07845), rfbA (OW730_23360).
- D-Glucose => alpha-D-Glucose 6-phosphate. Protein N(pi)-phospho-L-histidine + D-Glucose <=> Protein histidine + alpha-D-Glucose 6-phosphate (R02738, EC 2.7.1.199). Catalysed by sugar PTS system EIIA component: OW730_10630, OW730_13700; glucose PTS system EIICBA or EIICB component: ptsG (OW730_10885).

Name of this pathway: Amino sugar and nucleotide sugar metabolism - Oceanirhabdus sp. W0125-5
KEGG pathway ocw00520
Class: Metabolism > Glycan biosynthesis and metabolism

Modules complete in this genome:
- UDP-Glc biosynthesis, Glc => UDP-Glc (M00549)
- UDP-Gal biosynthesis, Gal => UDP-Gal (M00554)
- UDP-GlcNAc biosynthesis, prokaryotes, Fru-6P => UDP-GlcNAc (M00909)
- UDP-MurNAc biosynthesis, Fru-6P => UDP-MurNAc (M00995)
